Organism: Agrocybe pediades. Proteins placed by automatic annotation (unreviewed entries).

Other members. Genes: D9613_002625 (A0A8H4QPN0), D9613_002788 (A0A8H4QQ40), D9613_006110 (A0A8H4QUZ0), D9613_000576 (A0A8H4QZR7), D9613_001566 (A0A8H4R4P3), D9613_001695 (A0A8H4R971), D9613_006103 (A0A8H4VPX7), D9613_005526 (A0A8H4VTG5), D9613_000495 (A0A8H4VUG0), D9613_000697 (A0A8H4VUH9), D9613_001400 (A0A8H4VXC8)

Pathway: protein ubiquitination (protein modification) in Agrocybe pediades.
